Organism: Nesospiza acunhae. Proteins placed by automatic annotation (unreviewed entries).

Sub-pathway: D-glyceraldehyde 3-phosphate and beta-D-fructose 6-phosphate from D-ribose 5-phosphate and D-xylulose 5-phosphate (non-oxidative stage)
Step 2 of 3: transaldolase (EC 2.2.1.2). Genes: Taldo1 (NESACU_R10361, A0A7K7S5D1)
  D-sedoheptulose 7-phosphate + D-glyceraldehyde 3-phosphate = D-erythrose 4-phosphate + beta-D-fructose 6-phosphate [RHEA:17053]

Sub-pathway: D-ribulose 5-phosphate from D-glucose 6-phosphate (oxidative stage)
Step 3 of 3: phosphogluconate dehydrogenase (NADP(+)-dependent, decarboxylating) (EC 1.1.1.44). Genes: Pgd (NESACU_R08178, A0A7K7S9N0)
  6-phospho-D-gluconate + NADP(+) = D-ribulose 5-phosphate + CO2 + NADPH [RHEA:10116]

Not placed at a step:
Other members. Genes: Rpia (NESACU_R10181, A0A7K7RM84), H6pd (NESACU_R08173, A0A7K7S9N1)

Pathway: pentose phosphate pathway (carbohydrate degradation) in Nesospiza acunhae.
